Organism: Daucus carota
Source: MapMan bin assignment (PLAZA 5.0)

Genes assigned to this bin (1):
- DCAR_003140

MapMan bin: Redox homeostasis > glutathione-based redox regulation > glutathione degradation > oxoprolinase
Identifier: 10.3.2.2
Parent bin: Redox homeostasis > glutathione-based redox regulation > glutathione degradation
